S-adenosyl-L-methionine biosynthesis in Paracidovorax valerianellae

Class: Amino-acid biosynthesis. Proteins placed by automatic annotation (unreviewed entries).

Sub-pathway: S-adenosyl-L-methionine from L-methionine
Step 1 of 1: methionine adenosyltransferase (EC 2.5.1.6). Genes: metK (SAMN05192589_105114, A0A1G6TBT9)
  L-methionine + ATP + H2O = S-adenosyl-L-methionine + phosphate + diphosphate [RHEA:21080]
